A KEGG organism pathway
Organism: Pseudomonas umsongensis (Prokaryotes > Bacteria > other Gammaproteobacteria > Pseudomonas)
Genes are placed on KEGG's reference pathway by orthology. The organism may not use every step.
Only part of this genome's gene assignments is listed here.

[Genes]
* ligD (HGP31_12800): DNA ligase D [K01971; EC 6.5.1.1]
* HGP31_16270: Ku protein [K10979]

Name of this pathway: Non-homologous end-joining - Pseudomonas umsongensis
KEGG pathway pum03450
Class: Genetic Information Processing > Replication and repair
